Ethanolamine degradation in Desulfosporosinus fructosivorans

Class: Amine and polyamine degradation. Proteins placed by automatic annotation (unreviewed entries).

Member: ethanolamine ammonia-lyase (EC 4.3.1.7). Genes: eutC (E4K67_29350, A0A4Z0QY92), eutC (E4K67_25090, A0A4Z0QYZ0), eutB (E4K67_29345, A0A4Z0QZD9), eutB (E4K67_25085, A0A4Z0QZQ7)
  ethanolamine = acetaldehyde + NH4(+) [RHEA:15313]
